# Folate transport and metabolism - Campylobacter peloridis
KEGG pathway cpel04981
Organism: Campylobacter peloridis (Prokaryotes > Bacteria > Campylobacterota > Campylobacter)
Derived from the reference map by orthology, which does not show that the pathway is active here.
Class: Organismal Systems > Digestive system

Genes
- CPEL_1329: 5,10-methenyltetrahydrofolate synthetase [K01934; EC 6.3.3.2]
- glyA (CPEL_0591): serine hydroxymethyltransferase [K00600; EC 2.1.2.1]
